Target: Edem2
Organism: Mus musculus (translated from human by orthology)
Identifier: Q8BJT9
Protein name: ER degradation-enhancing alpha-mannosidase-like protein 2

Regulation collected from pathway and interaction resources:
Stat1 induces transcription of Edem2 [DoRothEA-A, ENCODE-proximal, ORegAnno, PAZAR, DoRothEA confidence A; PMID 19122651, 22951020]
Ar (Androgen receptor) regulates transcription of Edem2 [HTRIdb; PMID 20610535]
Binding partners, no direction known: Rps3a [HPRD, SPIKE; PMID 16169070]